Homologous recombination - Glarea lozoyensis
KEGG pathway glz03440
Organism: Glarea lozoyensis (Eukaryotes > Fungi > Ascomycetes > Leotiomycetes)
Projected from a reference pathway through KEGG orthologs, so not all of it need apply to this organism.
Class: Genetic Information Processing > Replication and repair

[Interactions and regulation (reference wiring, genes placed by orthology)]
  GLAREA_10837 [RAD50] binds GLAREA_01548 [MRE11].
  GLAREA_10837 [RAD50] is linked to GLAREA_11905 [NBN] (relation type not given).

[Genes]
  GLAREA_10837: P-loop containing nucleoside triphosphate hydrolase [K10866; EC 3.6.-.-]
  GLAREA_01548: Metallo-dependent phosphatase [K10865]
  GLAREA_11905: SMAD/FHA [K10867]
  GLAREA_11294: Protein kinase-like (PK-like) [K04728; EC 2.7.11.1]
  GLAREA_12288: hypothetical protein [K10881]
  GLAREA_08756: P-loop containing nucleoside triphosphate hydrolase [K10958]
  GLAREA_10596: Nucleic acid-binding protein [K07466]
  GLAREA_08178: Nucleic acid-binding protein [K10739]
  GLAREA_06185: Nucleic acid-binding protein [K10740]
  GLAREA_07631: P-loop containing nucleoside triphosphate hydrolase [K04482]
  GLAREA_08951: dsRNA-binding protein [K10873]
  GLAREA_02867: P-loop containing nucleoside triphosphate hydrolase [K10875; EC 5.6.2.-]
  GLAREA_05465: P-loop containing nucleoside triphosphate hydrolase [K10877; EC 5.6.2.-]
  GLAREA_06604: DNA/RNA polymerase [K02327; EC 2.7.7.7]
  GLAREA_07463: hypothetical protein [K02328]
  GLAREA_08206: hypothetical protein [K03504]
  GLAREA_01670: hypothetical protein [K03505]
  GLAREA_00299: P-loop containing nucleoside triphosphate hydrolase [K10901; EC 5.6.2.4]
  GLAREA_08933: Prokaryotic type I DNA topoisomerase [K03165; EC 5.6.2.1]
  GLAREA_08681: Restriction endonuclease-like protein [K08991; EC 3.1.22.-]
  GLAREA_10882: hypothetical protein [K10882; EC 3.1.22.-]
